Oxidative phosphorylation - Corynebacterium genitalium
KEGG pathway cgp00190
Organism: Corynebacterium genitalium (Prokaryotes > Bacteria > Actinomycetota > Corynebacterium)
Derived from the reference map by orthology, which does not show that the pathway is active here.
Class: Metabolism > Energy metabolism

[Reactions]
- Succinate + Quinone => Fumarate + Hydroquinone. Quinone + Succinate <=> Hydroquinone + Fumarate (R02164, EC 1.3.5.1). Catalysed by succinate dehydrogenase flavoprotein subunit: KBP53_01145; succinate dehydrogenase iron-sulfur subunit: KBP53_01150; succinate dehydrogenase cytochrome b subunit: KBP53_01140.

[Other genes on the map]
- KBP53_05880: NAD(P)/FAD-dependent oxidoreductase [K03885; EC 1.6.5.9]
- KBP53_07955: ubiquinol-cytochrome c reductase iron-sulfur subunit [K03890; EC 7.1.1.8]
- KBP53_07950: cytochrome bc complex cytochrome b subunit [K03891; EC 7.1.1.8]
- KBP53_07960: cytochrome c [K03889; EC 7.1.1.8]
- KBP53_06240: heme o synthase [K02257; EC 2.5.1.141]
- KBP53_07970: cytochrome c oxidase subunit 4 [K27109; EC 7.1.1.9]
- KBP53_07965: heme-copper oxidase subunit III [K02276; EC 7.1.1.9]
- KBP53_07975: cytochrome c oxidase subunit II [K02275; EC 7.1.1.9]
- KBP53_06230: COX15/CtaA family protein [K02259; EC 1.17.99.9]
- atpA (KBP53_04890): (GenBank) F0F1 ATP synthase subunit alpha [K02111; EC 7.1.2.2, 7.2.2.1]
- atpD (KBP53_04900): (GenBank) F0F1 ATP synthase subunit beta [K02112; EC 7.1.2.2, 7.2.2.1]
- KBP53_04895: F0F1 ATP synthase subunit gamma [K02115]
- KBP53_04885: F0F1 ATP synthase subunit delta [K02113]
- KBP53_04905: F0F1 ATP synthase subunit epsilon [K02114]
- atpB (KBP53_04870): (GenBank) F0F1 ATP synthase subunit A [K02108]
- KBP53_04880: F0F1 ATP synthase subunit B [K02109]
- KBP53_04875: ATP synthase F0 subunit C [K02110]
- KBP53_09910: inorganic diphosphatase [K01507; EC 3.6.1.1]
- ppk2 (KBP53_03780): (GenBank) polyphosphate kinase 2 [K22468; EC 2.7.4.34]
- ppk2 (KBP53_09940): (GenBank) polyphosphate kinase 2 [K22468; EC 2.7.4.34]

[Modules complete in this genome]
- Cytochrome bc1 complex respiratory unit (M00151)
- F-type ATPase, prokaryotes and chloroplasts (M00157)
